ARGDEGRAD-PWY2 in Minicystis rosea
Subsystem of Minicystis-rosea (paromita98/RECONSTRUCTION-OF-GENOME-SCALE-METABOLIC-MODEL), a genome-scale metabolic model of Minicystis rosea. It holds 4 reactions.

1. ATP:carbamate phosphotransferase (rxn00114_c0), EC 2.7.2.2
   CO2 + NH3 + ATP <=> 2 H+ + ADP + Carbamoylphosphate  (cytosol)
   KEGG R00150; MetaNetX MNXR96482

2. ATP:carbamate phosphotransferase (rxn01016_c0), EC 2.7.2.2
   ATP + Carbamate <=> ADP + Carbamoylphosphate  (cytosol)
   KEGG R01395; MetaNetX MNXR106966

3. Carbamoyl-phosphate:L-ornithine carbamoyltransferase (rxn01019_c0), EC 2.1.3.3
   Carbamoylphosphate + Ornithine => H+ + Phosphate + Citrulline  (cytosol)
   KEGG R01398; MetaNetX MNXR102137

4. L-Arginine iminohydrolase (rxn00395_c0), EC 3.5.3.6
   H2O + L-Arginine => NH3 + Citrulline  (cytosol)
   KEGG R00552; MetaNetX MNXR95941